Pathway: Focal adhesion - Macaca thibetana thibetana (Pere David's macaque)
KEGG pathway mthb04510
Organism: Macaca thibetana thibetana (Pere David's macaque) (Eukaryotes > Animals > Mammals > Primates)
Genes are placed on KEGG's reference pathway by orthology. The organism may not use every step.
Class: Cellular Processes > Cellular community - eukaryotes

Cell-matrix adhesions play essential roles in important biological processes including cell motility, cell proliferation, cell differentiation, regulation of gene expression and cell survival. At the cell-extracellular matrix contact points, specialized structures are formed and termed focal adhesions, where bundles of actin filaments are anchored to transmembrane receptors of the integrin family through a multi-molecular complex of junctional plaque proteins. Some of the constituents of focal adhesions participate in the structural link between membrane receptors and the actin cytoskeleton, while others are signalling molecules, including different protein kinases and phosphatases, their substrates, and various adapter proteins. Integrin signaling is dependent upon the non-receptor tyrosine kinase activities of the FAK and src proteins as well as the adaptor protein functions of FAK, src and Shc to initiate downstream signaling events. These signalling events culminate in reorganization of the actin cytoskeleton; a prerequisite for changes in cell shape and motility, and gene expression. Similar morphological alterations and modulation of gene expression are initiated by the binding of growth factors to their respective receptors, emphasizing the considerable crosstalk between adhesion- and growth factor-mediated signalling.

## Interactions and regulation (reference wiring, genes placed by orthology)
  VWF group (VWF, THBS1, THBS3, COMP, THBS2, THBS4, LAMC1, LAMB1, LAMA1, LAMA2, FN1, COL1A1, COL1A2, COL2A1, COL4A4, COL4A3, COL4A1, COL4A2, COL4A6, COL4A5, COL6A3, COL6A5, COL6A6, COL6A2, COL6A1, COL9A1, COL9A2, COL9A3, LAMA5, LAMA3, LAMA4, LAMB2, LAMB3, LAMB4, LAMC2, LAMC3, CHAD, RELN, SPP1, VTN, TNC, TNR, TNN, IBSP, 126947094 [COL6A], 126953208 [TN]) activates the complex of ITGB1 group (ITGB1, ITGB3, ITGB4, ITGB5, ITGB6, ITGB7, ITGB8) + ITGA2B group (ITGA2B, ITGA1, ITGA2, ITGA3, ITGA4, ITGA5, ITGA6, ITGAV, ITGA7, ITGA8, ITGA9, ITGA10, ITGA11).
  FLNA/FLNB binds the complex of ITGB1 group + ITGA2B group.
  ZYX binds ACTN4/ACTN1 and ACTG1 group (ACTG1, ACTB, 126932601 [ACTB_G1], 126958358 [ACTB_G1]).
  ACTN4/ACTN1 binds the complex of ITGB1 group + ITGA2B group.
  VASP binds the complex of ITGB1 group + ITGA2B group and ACTG1 group.
  EMP2 binds ITGB1 group.
  ITGB1 group binds CAV1/CAV2/CAV3 and PRKCA/PRKCB/PRKCG.
  ITGB1 group activates SRC and PTK2.
  CAV1/CAV2/CAV3 activates FYN.
  FYN activates SHC1 group (SHC1, SHC2, SHC3, SHC4) by phosphorylation.
  SHC1 group activates GRB2.
  GRB2 activates SOS1/SOS2.
  SOS1/SOS2 activates HRAS.
  HRAS activates PIK3CA group (PIK3CA, PIK3CB, PIK3CD, PIK3R2, PIK3R1, PIK3R3) and RAF1.
  PIK3CA group is linked to ILK, 126944637 [PDPK1]/126944712 [PDPK1], AKT2/AKT3/AKT1 and VAV2/VAV1/VAV3 via Phosphatidylinositol-3,4,5-trisphosphate.
  126944637 [PDPK1]/126944712 [PDPK1] phosphorylates AKT2/AKT3/AKT1.
  AKT2/AKT3/AKT1 inhibits GSK3B by phosphorylation.
  GSK3B inhibits CTNNB1 by phosphorylation.
  CTNNB1 induces expression of CCND1/CCND2/CCND3.
  ILK binds PXN.
  ILK phosphorylates AKT2/AKT3/AKT1.
  PXN binds the complex of ITGB1 group + ITGA2B group, VCL and PARVA/PARVB/PARVG.
  PXN acts indirectly on ACTG1 group.
  PARVA/PARVB/PARVG binds the complex of ITGB1 group + ITGA2B group, ILK and ACTG1 group.
  VCL binds ACTN4/ACTN1, TLN1/TLN2 and ACTG1 group.
  TLN1/TLN2 binds the complex of ITGB1 group + ITGA2B group.
  VAV2/VAV1/VAV3 activates RAC1 group (RAC1, RAC2, RAC3, 126954326 [RAC1]).
  RAC1 group activates PAK1 group (PAK1, PAK2, PAK3, PAK4, PAK5, PAK6).
  RAC1 group acts indirectly on MAPK10/MAPK9/MAPK8 (phosphorylation).
  RAC1 group indirectly activates ACTG1 group.
  PAK1 group phosphorylates RAF1 and MAP2K1.
  PAK1 group inhibits MYLK3 group (MYLK3, MYLK, MYLK4, MYLK2) by phosphorylation.
  MYLK3 group activates MYL5 group (MYL5, MYL7, MYL9, MYL2, MYL10, MYL12A, MYL11, 126941171 [MYL12], 126951972 [MYL12]) by phosphorylation.
  MYL5 group activates ACTG1 group.
  RAF1 phosphorylates MAP2K1.
  RAF1 inhibits BAD by phosphorylation.
  MAP2K1 phosphorylates MAPK1/MAPK3.
  MAP2K1 inhibits BAD by phosphorylation.
  MAPK1/MAPK3 phosphorylates ELK1/126934689 [ELK1]/126944416 [ELK1] and BCL2.
  ELK1/126934689 [ELK1]/126944416 [ELK1] induces expression of CCND1/CCND2/CCND3 and BIRC2/BIRC3/XIAP.
  MAPK10/MAPK9/MAPK8 phosphorylates JUN.
  JUN induces expression of CCND1/CCND2/CCND3.
  PRKCA/PRKCB/PRKCG activates PTK2 by phosphorylation.
  PTK2 activates PIK3CA group and GRB2.
  PTK2 phosphorylates SRC, RASGRF1 and BCAR1.
  PTK2 activates SHC1 group and PXN by phosphorylation.
  PTK2 acts indirectly on CAPN2.
  RASGRF1 activates RHOA.
  RHOA activates DIAPH1, ROCK1/ROCK2 and PIP5K1A/PIP5K1B/PIP5K1C.
  ROCK1/ROCK2 phosphorylates MYL5 group.
  ROCK1/ROCK2 inhibits PPP1CC group (PPP1CC, PPP1CB, PPP1CA, PPP1R12A, PPP1R12B, PPP1R12C) by phosphorylation.
  PPP1CC group inhibits MYL5 group by dephosphorylation.
  DIAPH1 acts indirectly on ACTG1 group.
  PIP5K1A/PIP5K1B/PIP5K1C is linked to VCL and ACTG1 group via 1-Phosphatidyl-D-myo-inositol 4,5-bisphosphate.
  SRC phosphorylates ARHGAP35/ARHGAP5.
  ARHGAP35/ARHGAP5 inhibits RHOA.
  CAPN2 inhibits TLN1/TLN2.
  BCAR1 activates CRKL/CRK.
  CRKL/CRK activates DOCK1, RAPGEF1 and PXN.
  RAPGEF1 activates RAP1A/RAP1B/126937705 [RAP1B].
  RAP1A/RAP1B/126937705 [RAP1B] activates MAPK10/MAPK9/MAPK8 and BRAF.
  BRAF phosphorylates MAP2K1.
  DOCK1 activates RAC1 group.
  PTEN inhibits PTK2 by dephosphorylation.
  PTEN inhibits Phosphatidylinositol-3,4,5-trisphosphate by dephosphorylation.
  Phosphatidylinositol-3,4,5-trisphosphate activates ILK, 126944637 [PDPK1]/126944712 [PDPK1] and AKT2/AKT3/AKT1.
  CDC42/126953277 [CDC42] activates PAK1 group.
  CDC42/126953277 [CDC42] indirectly activates ACTG1 group and RAC1 group.
  EGF group (EGF, PDGFA, PDGFB, VEGFA, VEGFB, PGF, VEGFD, VEGFC, PDGFD, PDGFC, IGF1, HGF) activates EGFR group (EGFR, PDGFRA, ERBB2, IGF1R, PDGFRB, FLT1, FLT4, KDR, MET).
  EGFR group activates SHC1 group, PTK2 and PIK3CA group.
  EMP1 binds EGFR group.

## Genes
  PAK5 (126929039): p21-activated kinase 5 [K05736; EC 2.7.11.1]
  LAMA5 (126929064): laminin, alpha 3/5 [K06240]
  MAPK1 (126929669): mitogen-activated protein kinase 1 [K04371; EC 2.7.11.24]
  CRKL (126929691): C-crk adapter molecule crk [K04438]
  COL2A1 (126930148): collagen type II alpha [K19719]
  RAP1A (126930173): Ras-related protein Rap-1A [K04353]
  VWF (126930424): von Willebrand factor [K03900]
  PXN (126930628): paxillin [K05760]
  EMP1 (126930785): epithelial membrane protein 1 [K26255]
  RAP1B (126930986): Ras-related protein Rap-1B [K07836]
  ITGA7 (126931100): integrin alpha 7 [K06583]
  ITGA5 (126931101): integrin alpha-5 [K06484]
  ITGB7 (126931103): integrin beta 7 [K06590]
  PPP1R12A (126931234): protein phosphatase 1 regulatory subunit 12A isoform X1 [K06270]
  ITGA10 (126931423): integrin alpha 10 [K06586]
  PPP1CC (126931492): serine\/threonine-protein phosphatase PP1-gamma catalytic subunit [K06269; EC 3.1.3.16]
  MYL2 (126931519): myosin regulatory light chain 2, ventricular\/cardiac muscle isoform isoform X1 [K12756]
  PIP5K1A (126931668): phosphatidylinositol 4-phosphate 5-kinase type-1 alpha isoform X1 [K00889; EC 2.7.1.68]
  CCND2 (126931745): G1/S-specific cyclin-D2 [K10151]
  IGF1 (126931779): insulin-like growth factor I isoform X1 [K05459]
  ITGA4 (126932061): integrin alpha-4 [K06483]
  FN1 (126932417): fibronectin isoform X1 [K05717]
  ITGA6 (126932479): integrin alpha-6 isoform X1 [K06485]
  126932601: actin, cytoplasmic 2 [K05692]
  COL6A3 (126932624): collagen type VI alpha [K06238]
  COL4A4 (126932884): collagen type IV alpha [K06237]
  ITGB6 (126932940): integrin beta 6 [K06589]
  COL4A3 (126932960): collagen type IV alpha [K06237]
  ITGAV (126933042): integrin alpha-V isoform X1 [K06487]
  THBS3 (126933159): thrombospondin-3 isoform X1 [K04659]
  SOS1 (126933534): son of sevenless [K03099]
  SHC1 (126933571): SHC-transforming protein 1 [K06279]
  ROCK2 (126933801): rho-associated protein kinase 2 [K17388; EC 2.7.11.39]
  PPP1CB (126933834): serine\/threonine-protein phosphatase PP1-beta catalytic subunit [K06269; EC 3.1.3.16]
  126934689: ETS domain-containing protein Elk-1 [K04375]
  ILK (126935076): integrin-linked protein kinase isoform X1 [K06272; EC 2.7.11.1]
  PPP1CA (126935389): serine\/threonine-protein phosphatase PP1-alpha catalytic subunit [K06269; EC 3.1.3.16]
  VEGFB (126935608): vascular endothelial growth factor B isoform X1 [K16858]
  BAD (126935617): Bcl-2-antagonist of cell death [K02158]
  PARVA (126935654): alpha-parvin isoform X1 [K06275]
  PAK1 (126935687): serine/threonine-protein kinase PAK 1 isoform X1 [K04409; EC 2.7.11.1]
  HRAS (126935869): GTPase HRas isoform X1 [K02833]
  CCND1 (126935963): G1/S-specific cyclin-D1 [K04503]
  BIRC2 (126936001): baculoviral IAP repeat-containing protein 2 [K16060]
  BIRC3 (126936002): baculoviral IAP repeat-containing protein 3 [K16060]
  PDGFD (126936264): platelet-derived growth factor D isoform X1 [K05450]
  LAMC3 (126936881): laminin, gamma 3 [K06247]
  RAPGEF1 (126936885): Rap guanine nucleotide exchange factor 1 [K06277]
  VAV2 (126936911): guanine nucleotide exchange factor VAV [K05730]
  CAPN2 (126937478): calpain-2 catalytic subunit [K03853; EC 3.4.22.53]
  PIP5K1B (126937646): phosphatidylinositol 4-phosphate 5-kinase type-1 beta isoform X1 [K00889; EC 2.7.1.68]
  SHC3 (126937656): SHC-transforming protein 3 [K17448]
  126937705: Ras-related protein Rap-1B [K07836]
  TNC (126938007): tenascin [K06252]
  TLN1 (126938021): talin [K06271]
  PRKCA (126938340): protein kinase C alpha type isoform X1 [K02677; EC 2.7.11.13]
  ERBB2 (126938415): receptor tyrosine-protein kinase erbB-2 isoform X1 [K05083; EC 2.7.10.1]
  PPP1R12B (126938525): protein phosphatase 1 regulatory subunit 12B isoform X1 [K12329]
  ITGA2B (126938666): integrin alpha-IIb [K06476]
  VTN (126938724): vitronectin [K06251]
  CRK (126938875): C-crk adapter molecule crk [K04438]
  ACTG1 (126939111): actin, cytoplasmic 2 [K05692]
  RAC3 (126939124): Ras-related C3 botulinum toxin substrate 3 [K07861]
  ITGB4 (126939156): integrin beta-4 isoform X1 [K06525]
  GRB2 (126939255): growth factor receptor-bound protein 2 [K04364]
  ITGB3 (126939509): integrin beta-3 [K06493]
  CHAD (126939616): chondroadherin [K06248]
  COL1A1 (126939864): collagen type I alpha [K06236]
  ITGA3 (126939866): integrin alpha-3 isoform X1 [K06482]
  LAMC2 (126940264): laminin, gamma 2 [K06246]
  COL4A1 (126940592): collagen type IV alpha [K06237]
  COL4A2 (126940593): collagen type IV alpha [K06237]
  FLT1 (126940714): FMS-like tyrosine kinase 1 [K05096; EC 2.7.10.1]
  TNR (126940803): tenascin [K06252]
  LAMA1 (126940995): laminin, alpha 1/2 [K05637]
  MYL12A (126941170): myosin regulatory light chain 12A isoform X1 [K12757]
  126941171: myosin regulatory light chain 12B [K12757]
  BCL2 (126941201): apoptosis regulator Bcl-2 [K02161]
  ROCK1 (126941287): rho-associated protein kinase 1 isoform X1 [K04514; EC 2.7.11.39]
  LAMA3 (126941333): laminin, alpha 3/5 [K06240]
  ACTN4 (126941970): alpha-actinin-4 isoform X1 [K05699]
  PAK4 (126942009): p21-activated kinase 4 [K05734; EC 2.7.11.1]
  AKT2 (126942032): RAC serine/threonine-protein kinase [K04456; EC 2.7.11.1]
  PIK3R2 (126942202): phosphatidylinositol 3-kinase regulatory subunit beta isoform X1 [K02649]
  COMP (126942208): cartilage oligomeric matrix protein [K04659]
  VAV1 (126942510): guanine nucleotide exchange factor VAV [K05730]
  PIP5K1C (126942537): phosphatidylinositol 4-phosphate 5-kinase type-1 gamma isoform X1 [K00889; EC 2.7.1.68]
  SHC2 (126942949): SHC-transforming protein 2 [K17447]
  AKT3 (126943096): RAC serine/threonine-protein kinase [K04456; EC 2.7.11.1]
  PPP1R12C (126943194): protein phosphatase 1 regulatory subunit 12C isoform X1 [K17457]
  PRKCG (126943319): classical protein kinase C gamma type [K19663; EC 2.7.11.13]
  ARHGAP35 (126943404): rho GTPase-activating protein 35 [K05732]
  VASP (126943479): vasodilator-stimulated phosphoprotein isoform X1 [K06274]
  BCAR1 (126943713): breast cancer anti-estrogen resistance 1 [K05726]
  MYLK3 (126944161): myosin-light-chain kinase [K00907; EC 2.7.11.18]
  MYL11 (126944256): myosin regulatory light chain 11 [K12758]
  PRKCB (126944386): classical protein kinase C beta type [K19662; EC 2.7.11.13]
  126944416: ETS domain-containing protein Elk-1 [K04375]
  MAPK3 (126944456): mitogen-activated protein kinase 3 isoform X1 [K04371; EC 2.7.11.24]
  126944637: 3-phosphoinositide-dependent protein kinase 1 [K06276; EC 2.7.11.1]
  126944712: LOW QUALITY PROTEIN: 3-phosphoinositide-dependent protein kinase 1-like [K06276; EC 2.7.11.1]
  EMP2 (126944762): epithelial membrane protein 2 [K26256]
  FLNA (126945450): filamin-A isoform X1 [K04437]
  ELK1 (126945587): ETS domain-containing protein Elk-1 [K04375]
  PAK3 (126946371): p21-activated kinase 3 [K05733; EC 2.7.11.1]
  COL4A6 (126946614): collagen type IV alpha [K06237]
  COL4A5 (126946615): collagen type IV alpha [K06237]
  XIAP (126946702): E3 ubiquitin-protein ligase XIAP [K04725; EC 2.3.2.27]
  VEGFD (126946911): vascular endothelial growth factor D isoform X1 [K05449]
  COL6A5 (126947062): collagen type VI alpha [K06238]
  COL6A6 (126947078): collagen type VI alpha [K06238]
  126947094: collagen type VI alpha [K06238]
  PIK3CA (126947557): phosphatidylinositol 4,5-bisphosphate 3-kinase catalytic subunit alpha isoform [K00922; EC 2.7.1.153]
  CAV3 (126947701): caveolin-3 [K12959]
  VAV3 (126947777): guanine nucleotide exchange factor VAV [K05730]
  PAK2 (126947966): p21-activated kinase 2 [K04410; EC 2.7.11.1]
  PIK3CB (126948170): phosphatidylinositol 4,5-bisphosphate 3-kinase catalytic subunit beta isoform [K00922; EC 2.7.1.153]
  ITGA9 (126948472): integrin alpha 9 [K06585]
  CTNNB1 (126948505): catenin beta 1 [K02105]
  LAMB2 (126948619): laminin, beta 2 [K06243]
  RHOA (126948741): transforming protein RhoA [K04513]
  FLNB (126948796): filamin-B isoform X1 [K27392]
  LAMB3 (126949026): laminin, beta 3 [K06244]
  RAF1 (126949054): RAF proto-oncogene serine/threonine-protein kinase [K04366; EC 2.7.11.1]
  MYLK (126949090): myosin-light-chain kinase [K00907; EC 2.7.11.18]
  ITGB5 (126949108): integrin beta-5 [K06588]
  GSK3B (126949239): glycogen synthase kinase-3 beta isoform X1 [K03083; EC 2.7.11.26]
  BRAF (126949633): B-Raf proto-oncogene serine/threonine-protein kinase [K04365; EC 2.7.11.1]
  RELN (126949834): reelin [K06249; EC 3.4.21.-]
  HGF (126949900): hepatocyte growth factor isoform X1 [K05460]
  COL1A2 (126949926): collagen type I alpha [K06236]
  LAMC1 (126950143): laminin, gamma 1 [K05635]
  MYL7 (126950184): myosin regulatory light chain 2, atrial isoform [K12754]
  EGFR (126950202): epidermal growth factor receptor [K04361; EC 2.7.10.1]
  MYL10 (126950404): myosin regulatory light chain 10 isoform X1 [K12756]
  ACTB (126950494): actin, cytoplasmic 1 isoform X1 [K05692]
  RAC1 (126950508): ras-related C3 botulinum toxin substrate 1 isoform X1 [K04392]
  PDGFA (126950578): platelet-derived growth factor subunit A isoform X1 [K04359]
  COL6A2 (126950596): collagen type VI alpha [K06238]
  ZYX (126951054): zyxin [K06273]
  MET (126951204): proto-oncogene tyrosine-protein kinase Met [K05099; EC 2.7.10.1]
  CAV1 (126951206): caveolin-1 isoform X1 [K06278]
  CAV2 (126951208): caveolin-2 isoform X1 [K12958]
  LAMB4 (126951219): laminin, beta 4 [K06245]
  LAMB1 (126951221): laminin, beta 1 [K05636]
  ITGB8 (126951352): integrin beta 8 [K06591]
  COL6A1 (126951507): collagen type VI alpha [K06238]
  126951972: myosin regulatory light chain 12B [K12757]
  VEGFA (126952424): vascular endothelial growth factor A isoform X1 [K05448]
  THBS2 (126952464): thrombospondin-2 [K04659]
  MYLK4 (126952526): myosin-light-chain kinase [K00907; EC 2.7.11.18]
  PIK3CD (126952893): phosphatidylinositol 4,5-bisphosphate 3-kinase catalytic subunit delta isoform isoform X1 [K00922; EC 2.7.1.153]
  LAMA2 (126953024): laminin, alpha 1/2 [K05637]
  126953208: tenascin [K06252]
  126953277: cell division control protein 42 homolog [K04393]
  LAMA4 (126953585): laminin, alpha 4 [K06241]
  FYN (126953590): tyrosine-protein kinase Fyn isoform X1 [K05703; EC 2.7.10.2]
  CCND3 (126953804): G1/S-specific cyclin-D3 [K10152]
  COL9A1 (126953938): collagen type IX alpha [K08131]
  PDGFC (126954312): platelet-derived growth factor C [K05450]
  126954326: ras-related C3 botulinum toxin substrate 1-like [K04392]
  MAPK10 (126954697): mitogen-activated protein kinase 8/9/10 (c-Jun N-terminal kinase) [K04440; EC 2.7.11.24]
  SPP1 (126954703): secreted phosphoprotein 1 [K06250]
  IBSP (126954719): integrin binding sialoprotein [K06253]
  KDR (126954733): vascular endothelial growth factor receptor 2 [K05098; EC 2.7.10.1]
  PDGFRA (126954734): platelet-derived growth factor receptor alpha [K04363; EC 2.7.10.1]
  MYL5 (126954846): myosin light chain 5 [K12753]
  EGF (126954925): pro-epidermal growth factor isoform X1 [K04357]
  VEGFC (126955710): vascular endothelial growth factor C isoform X1 [K05449]
  CDC42 (126956242): cell division control protein 42 homolog isoform X1 [K04393]
  FLT4 (126956306): FMS-like tyrosine kinase 4 [K05097; EC 2.7.10.1]
  PIK3R1 (126956531): phosphatidylinositol 3-kinase regulatory subunit alpha isoform X1 [K02649]
  PDGFRB (126956582): platelet-derived growth factor receptor beta [K05089; EC 2.7.10.1]
  ITGA2 (126956842): integrin alpha-2 [K06481]
  ITGA1 (126956843): integrin alpha-1 [K06480]
  MAPK9 (126956917): mitogen-activated protein kinase 8/9/10 (c-Jun N-terminal kinase) [K04440; EC 2.7.11.24]
  TNN (126956954): tenascin [K06252]
  DIAPH1 (126957261): protein diaphanous homolog 1 isoform X1 [K05740]
  THBS4 (126957575): thrombospondin-4 isoform X1 [K04659]
  THBS1 (126957930): thrombospondin-1 [K16857]
  MAP2K1 (126957976): mitogen-activated protein kinase kinase 1 [K04368; EC 2.7.12.2]
  ITGA11 (126958133): integrin alpha 11 [K06587]
  126958358: LOW QUALITY PROTEIN: actin-like [K05692]
  SOS2 (126958499): son of sevenless [K03099]
  ACTN1 (126958646): alpha-actinin-1 isoform X1 [K05699]
  SHC4 (126958692): SHC-transforming protein 4 [K17449]
  TLN2 (126958725): talin [K06271]
  IGF1R (126959327): insulin-like growth factor 1 receptor isoform X1 [K05087; EC 2.7.10.1]
  ARHGAP5 (126959380): rho GTPase-activating protein 5 isoform X1 [K13709]
  COL9A2 (126959408): collagen type IX alpha [K08131]
  AKT1 (126959416): RAC serine/threonine-protein kinase [K04456; EC 2.7.11.1]
  PGF (126959573): placenta growth factor isoform X1 [K16859]
  PAK6 (126959816): p21-activated kinase 6 [K05735; EC 2.7.11.1]
  RASGRF1 (126960038): Ras-specific guanine nucleotide-releasing factor 1 [K04349]
  PTK2 (126961367): focal adhesion kinase 1 isoform X1 [K05725; EC 2.7.10.2]
  PIK3R3 (126961422): phosphatidylinositol 3-kinase regulatory subunit gamma isoform X1 [K02649]
  ITGA8 (126962394): integrin alpha 8 [K06584]
  VCL (126962417): vinculin isoform X1 [K05700]
  DOCK1 (126962552): LOW QUALITY PROTEIN: dedicator of cytokinesis protein 1 [K13708]
  JUN (126962798): transcription factor AP-1 [K04448]
  ITGB1 (126962945): integrin beta-1 isoform X1 [K05719]
  MAPK8 (126963142): mitogen-activated protein kinase 8/9/10 (c-Jun N-terminal kinase) [K04440; EC 2.7.11.24]
  PTEN (126963336): phosphatidylinositol 3,4,5-trisphosphate 3-phosphatase and dual-specificity protein phosphatase PTEN isoform X1 [K01110; EC 3.1.3.16, 3.1.3.48, 3.1.3.67]
  PARVB (126963615): beta-parvin isoform X1 [K06275]
  PARVG (126963622): gamma-parvin isoform X1 [K06275]
  PDGFB (126963759): platelet-derived growth factor subunit B [K17386]
  RAC2 (126963767): Ras-related C3 botulinum toxin substrate 2 [K07860]
  COL9A3 (126964093): collagen type IX alpha [K08131]
  MYLK2 (126964202): myosin-light-chain kinase [K00907; EC 2.7.11.18]
  SRC (126964210): proto-oncogene tyrosine-protein kinase Src isoform X1 [K05704; EC 2.7.10.2]
  MYL9 (126964307): myosin regulatory light polypeptide 9 [K12755]

## Compounds on the reference map, across all species
1-Phosphatidyl-D-myo-inositol 4,5-bisphosphate; Phosphatidylinositol-3,4,5-trisphosphate

## Related pathways
  MAPK signaling pathway; Cytokine-cytokine receptor interaction; Phosphatidylinositol signaling system; Cell cycle; PI3K-Akt signaling pathway; Wnt signaling pathway; ECM-receptor interaction; Regulation of actin cytoskeleton
